S-adenosyl-L-methionine biosynthesis in Aurantiacibacter gangjinensis

Class: Amino-acid biosynthesis. Proteins placed by automatic annotation (unreviewed entries).

Sub-pathway: S-adenosyl-L-methionine from L-methionine
Step 1 of 1: methionine adenosyltransferase (EC 2.5.1.6). Genes: metK (AAW01_09425, A0A0G9MM03)
  L-methionine + ATP + H2O = S-adenosyl-L-methionine + phosphate + diphosphate [RHEA:21080]
